Tetrahydrofolate interconversion in Enterococcus faecium DO

Class: One-carbon metabolism. Proteins placed by automatic annotation (unreviewed entries).

Member: glycine hydroxymethyltransferase (EC 2.1.2.1). Genes: glyA (HMPREF0351_12288, I3U4H4)
  (6R)-5,10-methylene-5,6,7,8-tetrahydrofolate + glycine + H2O = (6S)-5,6,7,8-tetrahydrofolate + L-serine [RHEA:15481]
Member: formate--tetrahydrofolate ligase (EC 6.3.4.3). Genes: fhs (HMPREF0351_11343, I3U1S9)
  (6S)-5,6,7,8-tetrahydrofolate + formate + ATP = (6R)-10-formyltetrahydrofolate + ADP + phosphate [RHEA:20221]
Member: methylenetetrahydrofolate dehydrogenase (NADP(+)) (EC 1.5.1.5); methenyltetrahydrofolate cyclohydrolase (EC 3.5.4.9). Genes: folD (HMPREF0351_10778, Q3Y2G3)
  (6R)-5,10-methylene-5,6,7,8-tetrahydrofolate + NADP(+) = (6R)-5,10-methenyltetrahydrofolate + NADPH [RHEA:22812]
  (6R)-5,10-methenyltetrahydrofolate + H2O = (6R)-10-formyltetrahydrofolate + H(+) [RHEA:23700]
